Organism: Marchantia polymorpha
Source: MapMan bin assignment (MapMan store resource 538)

Genes assigned to this bin (1):
- mapoly0053s0024

MapMan bin: Coenzyme metabolism > molybdenum cofactor biosynthesis > precursor Z biosynthesis > accessory protein (CNX3)
Identifier: 7.1.1.2
Parent bin: Coenzyme metabolism > molybdenum cofactor biosynthesis > precursor Z biosynthesis
